Chromatin organisation > nucleosome remodeling > other chromatin remodeling activities > Rad5/16-like group
Citrus clementina, MapMan bin assignment (PLAZA 5.0)

Identifier: 12.4.8.3
Parent bin: Chromatin organisation > nucleosome remodeling > other chromatin remodeling activities
Child terms with annotated genes: Chromatin organisation > nucleosome remodeling > other chromatin remodeling activities > Rad5/16-like group > chromatin remodeling factor (Rad5) (2); Chromatin organisation > nucleosome remodeling > other chromatin remodeling activities > Rad5/16-like group > chromatin remodeling factor (Rad5-like) (1); Chromatin organisation > nucleosome remodeling > other chromatin remodeling activities > Rad5/16-like group > chromatin remodeling factor (Ris1) (2)

Chromatin organisation > nucleosome remodeling > other chromatin remodeling activities > Rad5/16-like group > chromatin remodeling factor (Rad5) (2):
LOC18034140 LOC18039044

Chromatin organisation > nucleosome remodeling > other chromatin remodeling activities > Rad5/16-like group > chromatin remodeling factor (Rad5-like) (1):
LOC18050387

Chromatin organisation > nucleosome remodeling > other chromatin remodeling activities > Rad5/16-like group > chromatin remodeling factor (Ris1) (2):
- LOC18044225 (helicase-like transcription factor CHR28)
- LOC18053320 (helicase-like transcription factor CHR28)
